Pathway: Butanoate metabolism - Coenobita brevimanus (land hermit crab)
KEGG pathway cbrm00650
Organism: Coenobita brevimanus (land hermit crab)
Projected from a reference pathway through KEGG orthologs, so not all of it need apply to this organism.
Only part of this genome's gene assignments is listed here.
Class: Metabolism > Carbohydrate metabolism

Reactions:
- Acetoacetate <=> Acetoacetyl-CoA. Succinyl-CoA + Acetoacetate <=> Succinate + Acetoacetyl-CoA (R00410, EC 2.8.3.5). Catalysed by 3-oxoacid CoA-transferase: SCOT (145404924).
